One subsystem of 2838238.5 (emmamglass/PATHGENN), a genome-scale metabolic model of Leptospira sp. mild_001: 17 reactions and 28 genes.
The model file names no subsystems; reactions are grouped by the subsystem or pathway that their identifiers have in BiGG, VMH, KEGG or MetaCyc, so a group may be only a fragment of its pathway.
Gene identifiers with a prefix, such as kst:KSMBR1_2855, appear to be sequence matches in KEGG and can belong to other species.

- Phenylpyruvate + L-Glutamate <-> L-Phenylalanine + 2-Oxoglutarate in the cytosol. Phenylalanine Transaminase (EC 2.6.1.1, 2.6.1.5, 2.6.1.57), encoded by kst:KSMBR1_2855 or pho:PH0771 or lic:LIC_11790 or lil:LA_1182.
- Caffeoyl-CoA + S-Adenosyl-L-methionine <-> Feruloyl-CoA + S-Adenosyl-homocysteine + H+ in the cytosol. Caffeoyl-CoA O-methyltransferase (EC 2.1.1.104), encoded by hyj:FHG12_12845 or fsy:FsymDg_0641 or npu:Npun_R3683 or frx:F7310_09940.
- (E)-Cinnamate + NADH + H+ <-> Phenylpropanoate + NAD in the cytosol. Phenylpropanoate:NAD+ delta2-oxidoreductase (EC 1.3.1.31), encoded by cbei:LF65_02094.
- NADH + O2 + H+ + Phenylpropanoate -> cis-3-(3-carboxyethyl)-3,5-cyclohexadiene-1,2-diol + NAD in the cytosol. 3-phenylpropanoate,NADH:oxygen oxidoreductase (2,3-hydroxylating) (EC 1.14.12.19), encoded by lic:LIC_10633.
- (3S)-3-Hydroxyadipyl-CoA <-> 5-Carboxy-2-pentenoyl-CoA + H2O in the cytosol. 2,3-Dehydroadipyl-Coa Hydratase (EC 4.2.1.17), encoded by lie:LIF_A2699 or lis:LIL_10573 or lil:LA_1032.
- (5Z)-7-carboxy-3-oxohept-5-enoyl-CoA + CoA <-> Acetyl-CoA + 5-Carboxy-2-pentenoyl-CoA in the cytosol. 3-oxo-5,6-dehydrosuberyl-CoA thiolase (EC 2.3.1.16), encoded by aalg:AREALGSMS7_02917 or lie:LIF_A0748.
- Acetyl-CoA + Succinyl-CoA <-> 3-Oxoadipyl-CoA + CoA in the cytosol. Succinyl-CoA:acetyl-CoA C-acyltransferase (EC 2.3.1.-, 2.3.1.16, 2.3.1.174), encoded by lil:LA_2689 or lil:LA_4114.
- 2-Phenylacetamide + H2O + H+ <-> PACT + NH3 in the cytosol. 2-phenylacetamide amidohydrolase (EC 3.5.1.4), encoded by fbt:D770_25305 or lic:LIC_12392 or lagg:B0E33_10030.
- ATP + CoA + PACT -> PPi + AMP + 2 H+ + Phenylacetyl-CoA in the cytosol. Phenylacetate-Coa Ligase (EC 6.2.1.30), encoded by dwd:DSCW_47150.
- NADPH + O2 + H+ + Phenylacetyl-CoA -> H2O + NADP + 2-(1,2-Epoxy-1,2-dihydrophenyl)acetyl-CoA in the cytosol. Phenylacetyl-Coa:Oxygen Oxidoreductase (1,2-Epoxidizing) (EC 1.14.13.149), encoded by bagr:BA6348_06555 or fse:DI487_07280.
- H2O + 2 Chinone + Phenylacetyl-CoA <-> Phenylglyoxylyl-CoA + 2 Quinol in the cytosol. phenylacetyl-CoA:quinone oxidoreductase (EC 1.17.5.1), encoded by tak:Tharo_1296.
- H2O + Phenylglyoxylyl-CoA -> Benzoylformate + CoA + H+ in the cytosol. phenylglyoxylyl-CoA hydrolase (EC 3.1.2.25), encoded by tak:Tharo_1296.
- H2O + Phenylacetyl-CoA -> 2-phenylacetate + CoA + H+ in the cytosol. R09840 (EC 3.1.2.-), encoded by cct:CC1_05430.
- Phenethylamine + H2O + O2 -> alpha-Tolualdehyde + NH3 + H2O2 in the cytosol. Aminephen-Rxn.P (EC 1.4.3.21, 1.4.3.4, 1.4.3.6), encoded by cthe:Chro_2389 or grs:C7S20_17155.
- NADH + O2 + H+ + (E)-Cinnamate -> cis-3-(3-Carboxyethenyl)-3,5-cyclohexadiene-1,2-diol + NAD in the cytosol. trans-Cinnamate,NADH:oxygen oxidoreductase (2,3-hydroxylating) (EC 1.14.12.19), encoded by lic:LIC_10633.
- 2-Oxepin-2(3H)-ylideneacetyl-CoA -> 2-(1,2-Epoxy-1,2-dihydrophenyl)acetyl-CoA in the cytosol. 2-(1,2-Epoxy-1,2-Dihydrophenyl)Acetyl-Coa Isomerase (EC 5.3.3.18), encoded by aalg:AREALGSMS7_02917 or lie:LIF_A0748.
- Hippurate + H2O <-> Glycine + Benzoate in the cytosol. N-Benzoylglycine amidohydrolase (EC 3.5.1.32), encoded by ngg:RG540_CH38170.

Genes: bagr:BA6348_06555, fse:DI487_07280, kst:KSMBR1_2855, pho:PH0771, lic:LIC_11790, lil:LA_1182, lil:LA_2689, lil:LA_4114, hyj:FHG12_12845, fsy:FsymDg_0641, npu:Npun_R3683, frx:F7310_09940, cbei:LF65_02094, lie:LIF_A2699, lis:LIL_10573, lil:LA_1032, fbt:D770_25305, lic:LIC_12392, lagg:B0E33_10030, cthe:Chro_2389, grs:C7S20_17155, tak:Tharo_1296, cct:CC1_05430, lic:LIC_10633, aalg:AREALGSMS7_02917, lie:LIF_A0748, ngg:RG540_CH38170, dwd:DSCW_47150

Subsystem: Phenylalanine metabolism